L-cysteine biosynthesis in Halarcobacter mediterraneus

Class: Amino-acid biosynthesis. Proteins placed by automatic annotation (unreviewed entries).

Sub-pathway: L-cysteine from L-serine
Step 2 of 2: cysteine synthase (EC 2.5.1.47). Genes: cysK (CP965_09535, A0A4Q1B2F4)
  O-acetyl-L-serine + hydrogen sulfide = L-cysteine + acetate [RHEA:14829]
